L-phenylalanine biosynthesis in Grimontia sedimenti

Class: Amino-acid biosynthesis. Proteins placed by automatic annotation (unreviewed entries).

Sub-pathway: phenylpyruvate from prephenate
Step 1 of 1: prephenate dehydratase (EC 4.2.1.51); chorismate mutase (EC 5.4.99.5). Genes: pheA (G5S52_22810, A0A6M1RQD8)
  prephenate + H(+) = 3-phenylpyruvate + CO2 + H2O [RHEA:21648]
  chorismate = prephenate [RHEA:13897]
